# Chromatin organisation > nucleosome remodeling > SWR1 chromatin remodeling complex > SWR1/NuA4-complexes shared module > component ARP4

Organism: Solanum lycopersicum
Source: MapMan bin assignment (MapMan store resource 539)

Genes assigned to this bin (1):
- LOC101260909 (actin-related protein 4)

Identifier: 12.4.4.7.1
Parent bin: Chromatin organisation > nucleosome remodeling > SWR1 chromatin remodeling complex > SWR1/NuA4-complexes shared module
